CTP biosynthesis via salvage pathway in Brevibacillus panacihumi W25

Class: Pyrimidine metabolism. Proteins placed by automatic annotation (unreviewed entries).

Sub-pathway: CTP from cytidine
Step 1 of 3: uridine/cytidine kinase (EC 2.7.1.48). Genes: udk (T458_04225, V6MLY3)
  uridine + ATP = UMP + ADP + H(+) [RHEA:16825]
  cytidine + ATP = CMP + ADP + H(+) [RHEA:24674]
